Organism: Aegilops tauschii
Source: MapMan bin assignment (PLAZA 5.0)

Genes assigned to this bin (1):
- AET4Gv20167600

MapMan bin: Amino acid metabolism > biosynthesis > glutamate family > glutamate-derived amino acids > ornithine > N-acetylglutamate-5-phosphate reductase
Identifier: 4.1.1.1.1.3
Parent bin: Amino acid metabolism > biosynthesis > glutamate family > glutamate-derived amino acids > ornithine
